Protein homeostasis > ubiquitin-proteasome system > ubiquitin-fold protein conjugation > ubiquitin conjugation (ubiquitylation) > ubiquitin-fold protein (UBQ)
Tarenaya hassleriana, MapMan bin assignment (PLAZA 5.0)

Identifier: 19.2.2.1.1
Parent bin: Protein homeostasis > ubiquitin-proteasome system > ubiquitin-fold protein conjugation > ubiquitin conjugation (ubiquitylation)

Genes assigned to this bin (5):
THA.LOC104823235, THA.LOC104812942, THA.LOC104826903, THA.LOC104812493, THA.LOC104812240
